Organism: Homo sapiens
Evidence: text mining, prediction, high-throughput screens or automatic expansion of pathway diagrams; not curated as such by hand

Text-mined or predicted regulation:
1. Transcription factors without a cited paper, each regulates transcription of [this gene product]: CEBPA, CTCF, E2F1, EGR1, HNF4A, ZNF263 [PAZAR, DoRothEA confidence D]

Intercellular roles and location: cell surface, ecm, extracellular, plasma membrane, secreted

Target: IGLV8-61
Identifier: A0A075B6I0
Protein name: Immunoglobulin lambda variable 8-61